DTDP-L-rhamnose biosynthesis in Micromonospora zingiberis

Class: Carbohydrate biosynthesis. Proteins placed by automatic annotation (unreviewed entries).

Member: dTDP-4-dehydrorhamnose 3,5-epimerase (EC 5.1.3.13). Genes: rfbC (E0H26_02790, A0A4R0GYT9)
  dTDP-4-dehydro-6-deoxy-alpha-D-glucose = dTDP-4-dehydro-beta-L-rhamnose [RHEA:16969]
Other members. Genes: E0H26_17315 (A0A4R0GFI5), rfbD (E0H26_02805, A0A4R0GXK0)
